L-methionine biosynthesis via de novo pathway in Streptomyces silvensis

Class: Amino-acid biosynthesis. Proteins placed by automatic annotation (unreviewed entries).

Sub-pathway: L-homoserine from L-aspartate
Step 1 of 3: aspartate kinase (EC 2.7.2.4). Genes: AT728_33310 (A0A0W7WS00), AT728_21770 (A0A0W7X8Z7)
  L-aspartate + ATP = 4-phospho-L-aspartate + ADP [RHEA:23776]
Step 2 of 3: aspartate-semialdehyde dehydrogenase (EC 1.2.1.11). Genes: asd (AT728_33305, A0A0W7WS37), asd (AT728_35335, A0A0W7WW94)
  L-aspartate 4-semialdehyde + phosphate + NADP(+) = 4-phospho-L-aspartate + NADPH + H(+) [RHEA:24284]
Step 3 of 3: homoserine dehydrogenase (EC 1.1.1.3). Genes: AT728_17175 (A0A0W7WZV4)
  L-homoserine + NAD(+) = L-aspartate 4-semialdehyde + NADH + H(+) [RHEA:15757]
  L-homoserine + NADP(+) = L-aspartate 4-semialdehyde + NADPH + H(+) [RHEA:15761]

Sub-pathway: L-methionine from L-homocysteine (MetE route)
Step 1 of 1: 5-methyltetrahydropteroyltriglutamate--homocysteine S-methyltransferase (EC 2.1.1.14). Genes: metE (AT728_06150, A0A0W7X795)
  5-methyltetrahydropteroyltri-L-glutamate + L-homocysteine = tetrahydropteroyltri-L-glutamate + L-methionine [RHEA:21196]

Sub-pathway: L-methionine from L-homocysteine (MetH route)
Step 1 of 1: methionine synthase (EC 2.1.1.13). Genes: AT728_01820 (A0A0W7WTV0)
  (6S)-5-methyl-5,6,7,8-tetrahydrofolate + L-homocysteine = (6S)-5,6,7,8-tetrahydrofolate + L-methionine [RHEA:11172]

Sub-pathway: O-acetyl-L-homoserine from L-homoserine
Step 1 of 1: homoserine O-acetyltransferase (EC 2.3.1.31). Genes: metXA (AT728_07705, A0A0W7X870)
  L-homoserine + acetyl-CoA = O-acetyl-L-homoserine + CoA [RHEA:13701]
